Glycerophospholipid metabolism in Thioalkalivibrio denitrificans

Class: Membrane lipid metabolism. Proteins placed by automatic annotation (unreviewed entries).

Member: glycerol-3-phosphate dehydrogenase [NAD(P)(+)] (EC 1.1.1.94); glycerol-3-phosphate dehydrogenase (NAD(+)) (EC 1.1.1.8). Genes: gpsA (B1C78_16715, A0A1V3N7U6)
  sn-glycerol 3-phosphate + NAD(+) = dihydroxyacetone phosphate + NADH + H(+) [RHEA:11092]
  sn-glycerol 3-phosphate + NADP(+) = dihydroxyacetone phosphate + NADPH + H(+) [RHEA:11096]
